Pentose phosphate pathway - Shewanella xiamenensis
KEGG pathway sxm00030
Organism: Shewanella xiamenensis (Prokaryotes > Bacteria > other Gammaproteobacteria > Shewanella)
Derived from the reference map by orthology, which does not show that the pathway is active here.
Class: Metabolism > Carbohydrate metabolism

The pentose phosphate pathway is a process of glucose turnover that produces NADPH as reducing equivalents and pentoses as essential parts of nucleotides. There are two different phases in the pathway. One is irreversible oxidative phase in which glucose-6P is converted to ribulose-5P by oxidative decarboxylation, and NADPH is generated. The other is reversible non-oxidative phase in which phosphorylated sugars are interconverted to generate xylulose-5P, ribulose-5P, and ribose-5P. Phosphoribosyl pyrophosphate (PRPP) formed from ribose-5P is an activated compound used in the biosynthesis of histidine and purine/pyrimidine nucleotides. This pathway map also shows the Entner-Doudoroff pathway where 6-P-gluconate is dehydrated and then cleaved into pyruvate and glyceraldehyde-3P.

## Pentose phosphate pathway (Pentose phosphate cycle) (module M00004, complete in this genome)
Step 1: beta-D-Glucose 6-phosphate => D-Glucono-1,5-lactone 6-phosphate. beta-D-Glucose 6-phosphate + NADP+ <=> D-Glucono-1,5-lactone 6-phosphate + NADPH + H+ (R02736, EC 1.1.1.363, 1.1.1.49). Catalysed by glucose-6-phosphate 1-dehydrogenase: zwf (MKD32_09495). Alternatively: beta-D-Glucose 6-phosphate + NAD+ <=> D-Glucono-1,5-lactone 6-phosphate + NADH + H+ (R10907, EC 1.1.1.363). Catalysed by glucose-6-phosphate 1-dehydrogenase: zwf.
Step 2: D-Glucono-1,5-lactone 6-phosphate => 6-Phospho-D-gluconate. D-Glucono-1,5-lactone 6-phosphate + H2O <=> 6-Phospho-D-gluconate (R02035, EC 3.1.1.31). Catalysed by 6-phosphogluconolactonase: pgl (MKD32_09500).
Step 3: 6-Phospho-D-gluconate => D-Ribulose 5-phosphate. 6-Phospho-D-gluconate + NADP+ <=> D-Ribulose 5-phosphate + CO2 + NADPH + H+ (R01528, EC 1.1.1.44). Catalysed by 6-phosphogluconate dehydrogenase: gndA (MKD32_12450). Alternatively: 6-Phospho-D-gluconate + NAD+ <=> D-Ribulose 5-phosphate + CO2 + NADH + H+ (R10221, EC 1.1.1.343). Catalysed by 6-phosphogluconate dehydrogenase: gndA.
Step 4: D-Ribulose 5-phosphate <=> D-Xylulose 5-phosphate (R01529, EC 5.1.3.1). Catalysed by ribulose-phosphate 3-epimerase: rpe (MKD32_01380).
Step 5: From the product of step 3: D-Ribulose 5-phosphate <=> D-Ribose 5-phosphate. D-Ribose 5-phosphate <=> D-Ribulose 5-phosphate (R01056, EC 5.3.1.6). Catalysed by ribose 5-phosphate isomerase A: rpiA (MKD32_15740).
Step 6: D-Ribose 5-phosphate + D-Xylulose 5-phosphate <=> Sedoheptulose 7-phosphate + D-Glyceraldehyde 3-phosphate. Sedoheptulose 7-phosphate + D-Glyceraldehyde 3-phosphate <=> D-Ribose 5-phosphate + D-Xylulose 5-phosphate (R01641, EC 2.2.1.1). Catalysed by transketolase: tkt (MKD32_16725).
Step 7: Sedoheptulose 7-phosphate + D-Glyceraldehyde 3-phosphate <=> D-Erythrose 4-phosphate + D-Fructose 6-phosphate (R08575, EC 2.2.1.2). Catalysed by transaldolase: tal (MKD32_05160).
Step 8: D-Erythrose 4-phosphate + D-Xylulose 5-phosphate <=> D-Fructose 6-phosphate + D-Glyceraldehyde 3-phosphate. D-Fructose 6-phosphate + D-Glyceraldehyde 3-phosphate <=> D-Erythrose 4-phosphate + D-Xylulose 5-phosphate (R01067, EC 2.2.1.1). Catalysed by transketolase: tkt.
Step 9: D-Fructose 6-phosphate <=> alpha-D-Glucose 6-phosphate. alpha-D-Glucose 6-phosphate <=> D-Fructose 6-phosphate (R13199, EC 5.3.1.9). Catalysed by glucose-6-phosphate isomerase: pgi (MKD32_05155).
Step 10: alpha-D-Glucose 6-phosphate <=> beta-D-Glucose 6-phosphate (R02739, EC 5.3.1.9). Catalysed by glucose-6-phosphate isomerase: pgi.

## Entner-Doudoroff pathway, glucose-6P => glyceraldehyde-3P + pyruvate (module M00008, complete in this genome)
Step 1: beta-D-Glucose 6-phosphate => D-Glucono-1,5-lactone 6-phosphate. Reaction R02736 (zwf), as in step 1 of module M00004.
Step 2: D-Glucono-1,5-lactone 6-phosphate => 6-Phospho-D-gluconate. Reaction R02035 (pgl), as in step 2 of module M00004.
Step 3: 6-Phospho-D-gluconate => 2-Dehydro-3-deoxy-6-phospho-D-gluconate. 6-Phospho-D-gluconate <=> 2-Dehydro-3-deoxy-6-phospho-D-gluconate + H2O (R02036, EC 4.2.1.12). Catalysed by phosphogluconate dehydratase: edd (MKD32_09505).
Step 4: 2-Dehydro-3-deoxy-6-phospho-D-gluconate <=> D-Glyceraldehyde 3-phosphate + Pyruvate (R05605, EC 4.1.2.14). Catalysed by 2-dehydro-3-deoxyphosphogluconate aldolase / (4S)-4-hydroxy-2-oxoglutarate aldolase: MKD32_09510.

## Further reactions
* D-Fructose 1,6-bisphosphate <=> D-Glyceraldehyde 3-phosphate. D-Fructose 1,6-bisphosphate <=> Glycerone phosphate + D-Glyceraldehyde 3-phosphate (R01068, EC 4.1.2.13). Catalysed by fructose-bisphosphate aldolase, class II: fba (MKD32_16710).
* D-Ribose 5-phosphate <=> 5-Phospho-alpha-D-ribose 1-diphosphate. ATP + D-Ribose 5-phosphate <=> AMP + 5-Phospho-alpha-D-ribose 1-diphosphate (R01049, EC 2.7.6.1). Catalysed by ribose-phosphate pyrophosphokinase: MKD32_04030, prs (MKD32_12060).
* D-Xylulose 5-phosphate => D-Glyceraldehyde 3-phosphate. D-Xylulose 5-phosphate + Orthophosphate <=> Acetyl phosphate + D-Glyceraldehyde 3-phosphate + H2O (R01621, EC 4.1.2.9). Catalysed by xylulose-5-phosphate/fructose-6-phosphate phosphoketolase: MKD32_05170.
* D-Fructose 1,6-bisphosphate => D-Fructose 6-phosphate. D-Fructose 1,6-bisphosphate + H2O <=> D-Fructose 6-phosphate + Orthophosphate (R00762, EC 3.1.3.11). Catalysed by fructose-1,6-bisphosphatase I: MKD32_03420.
* alpha-D-Glucose 6-phosphate <=> beta-D-Fructose 6-phosphate (R02740, EC 5.3.1.9). Catalysed by glucose-6-phosphate isomerase: pgi.
* D-Ribose <=> D-Ribose 5-phosphate. ATP + D-Ribose <=> ADP + D-Ribose 5-phosphate (R01051, EC 2.7.1.15). Catalysed by ribokinase: rbsK (MKD32_17265).
* alpha-D-Ribose 1-phosphate <=> D-Ribose 5-phosphate (R01057, EC 5.4.2.2, 5.4.2.7). Catalysed by phosphoglucomutase: pgm (MKD32_10435); phosphopentomutase: MKD32_15385.
* 2-Deoxy-D-ribose 1-phosphate <=> 2-Deoxy-D-ribose 5-phosphate (R02749, EC 5.4.2.7). Catalysed by phosphopentomutase: MKD32_15385.
* 2-Deoxy-D-ribose 5-phosphate <=> D-Glyceraldehyde 3-phosphate. 2-Deoxy-D-ribose 5-phosphate <=> D-Glyceraldehyde 3-phosphate + Acetaldehyde (R01066, EC 4.1.2.4). Catalysed by deoxyribose-phosphate aldolase: deoC (MKD32_15395).
* Deoxyribose <=> 2-Deoxy-D-ribose 5-phosphate. 2-Deoxy-D-ribose 5-phosphate + ADP <=> Deoxyribose + ATP (R02750, EC 2.7.1.15). Catalysed by ribokinase: rbsK.

## Compounds on the reference map, across all species
Pyruvate; D-Glucose; D-Fructose 6-phosphate; D-Ribose 5-phosphate; D-Glyceraldehyde 3-phosphate; 5-Phospho-alpha-D-ribose 1-diphosphate; D-Ribose; 3-Phospho-D-glycerate; D-Glucono-1,5-lactone; D-Ribulose 5-phosphate; 2-Dehydro-3-deoxy-D-gluconate; beta-D-Glucose; D-Xylulose 5-phosphate; D-Gluconic acid; D-Glycerate; D-Erythrose 4-phosphate; 6-Phospho-D-gluconate; D-Fructose 1,6-bisphosphate; D-Glyceraldehyde; alpha-D-Ribose 1-phosphate; 2-Phospho-D-glycerate; alpha-D-Glucose 6-phosphate; 2-Deoxy-D-ribose 1-phosphate; 2-Deoxy-D-ribose 5-phosphate; D-Ribose 1,5-bisphosphate; beta-D-Glucose 6-phosphate; D-Ribulose 1,5-bisphosphate; 6-Phospho-2-dehydro-D-gluconate; D-Glucono-1,5-lactone 6-phosphate; Deoxyribose; Sedoheptulose; 2-Amino-2-deoxy-D-gluconate; 2-Dehydro-3-deoxy-6-phospho-D-gluconate; Sedoheptulose 7-phosphate; D-arabino-Hex-3-ulose 6-phosphate; 2-Keto-D-gluconic acid; D-Glucosaminate-6-phosphate

## Modules complete in this genome
* Pentose phosphate pathway (Pentose phosphate cycle) (M00004)
* PRPP biosynthesis, ribose-5P => PRPP (M00005)
* Pentose phosphate pathway, oxidative phase, glucose-6P => ribulose-5P (M00006)
* Pentose phosphate pathway, non-oxidative phase, fructose-6P => ribose-5P (M00007)
* Entner-Doudoroff pathway, glucose-6P => glyceraldehyde-3P + pyruvate (M00008)

## Related pathways
* Glycolysis / Gluconeogenesis; Pentose and glucuronate interconversions; Galactose metabolism; Purine metabolism; Pyrimidine metabolism; Histidine metabolism; Glyoxylate and dicarboxylate metabolism; Vitamin B6 metabolism
